Aromatic amino acid biosynthesis in Methyloligella GL2

Genome GCF_013341275.1 (Alphaproteobacteria); 17 of 23 orthologous groups present.

- AroG2, 3-deoxy-D-arabino-heptulosonate 7-phosphate (DAHP) synthase (COG3200; EC 2.5.1.54): HT051_RS06835 (WP_174541344.1, 467 aa)
- AroB, 3-dehydroquinate synthetase (COG0337; EC 4.2.3.4): HT051_RS03180 (WP_246810156.1, 403 aa), HT051_RS03385 (WP_246810161.1, 381 aa)
- AroQ, 3-dehydroquinate dehydratase (COG0757; EC 4.2.1.10): HT051_RS10380 (WP_174541963.1, 150 aa)
- AroE, Shikimate 5-dehydrogenase (COG0169; EC 1.1.1.25): HT051_RS01700 (WP_174540429.1, 279 aa)
- AroK, Shikimate kinase (COG0703; EC 2.7.1.71): HT051_RS03390 (WP_246810287.1, 198 aa)
- AroA, 5-enolpyruvylshikimate-3-phosphate synthase (COG0128; EC 2.5.1.19): HT051_RS00505 (WP_174540220.1, 437 aa)
- AroC, Chorismate synthase (COG0082; EC 4.2.3.5): HT051_RS12855 (WP_174542408.1, 364 aa)
- PheA, Chorismate mutase (COG1605; EC 5.4.99.5): HT051_RS08200 (WP_246810024.1, 91 aa)
- PheA2, Prephenate dehydratase (COG0077; EC 4.2.1.51): HT051_RS14680 (WP_174542720.1, 291 aa)
- TyrA, Prephenate dehydrogenase (COG0287; EC 1.3.1.12): HT051_RS02720 (WP_174540615.1, 330 aa)
- TrpE, Anthranilate/para-aminobenzoate synthases component I (COG0147): HT051_RS08620 (WP_174541655.1, 520 aa), HT051_RS10135 (WP_174541918.1, 615 aa)
- PabA, Anthranilate/para-aminobenzoate synthase component II (glutamine amidotransferase) (COG0512): HT051_RS08630 (WP_174541657.1, 206 aa)
- TrpD, Anthranilate phosphoribosyltransferase glycosyltransferase domain (COG0547; EC 2.4.2.18): HT051_RS08635 (WP_246810244.1, 339 aa)
- TrpF, Phosphoribosylanthranilate isomerase (COG0135; EC 5.3.1.24): HT051_RS00475 (WP_174540215.1, 219 aa)
- TrpC, Indole-3-glycerol phosphate synthase (COG0134; EC 4.1.1.48): HT051_RS08640 (WP_174541658.1, 269 aa)
- TrpA, Tryptophan synthase alpha chain (COG0159; EC 4.2.1.20): HT051_RS00465 (WP_174540213.1, 280 aa)
- TrpB, Tryptophan synthase beta chain (COG0133; EC 4.2.1.20): HT051_RS00470 (WP_174540214.1, 408 aa)
Not found in this genome: AroGA (COG2876), AroG1 (COG0722), AroD (COG0710), AroK2 (COG1685), AroH (COG4401), TrpB2 (COG1350)
